Organism: Aeromicrobium choanae. Proteins placed by automatic annotation (unreviewed entries).

Sub-pathway: sn-glycerol 3-phosphate from glycerol
Step 1 of 1: glycerol kinase (EC 2.7.1.30). Genes: glpK (SAMN06295964_0571, A0A1T4YRF9)
  glycerol + ATP = sn-glycerol 3-phosphate + ADP + H(+) [RHEA:21644]

Pathway: glycerol degradation via glycerol kinase pathway (polyol metabolism) in Aeromicrobium choanae.
